A KEGG organism pathway
Organism: Pseudalkalibacillus nanhaiensis (Prokaryotes > Bacteria > Bacilli > Pseudalkalibacillus)
Projected from a reference pathway through KEGG orthologs, so not all of it need apply to this organism.
Only part of this genome's gene assignments is listed here.

[Reaction sequence 1 (genes listed for only part of it)]
(1) Tetrahydrofolate <=> 5,10-Methylenetetrahydrofolate. 5,10-Methylenetetrahydrofolate + Glycine + H2O <=> Tetrahydrofolate + L-Serine (R00945, EC 2.1.2.1). Catalysed by glycine hydroxymethyltransferase: glyA (V1497_17710).
(2) 5,10-Methylenetetrahydrofolate <=> 5,10-Methenyltetrahydrofolate. 5,10-Methylenetetrahydrofolate + NADP+ <=> 5,10-Methenyltetrahydrofolate + NADPH (R01220, EC 1.5.1.5). Catalysed by methylenetetrahydrofolate dehydrogenase (NADP+) / methenyltetrahydrofolate cyclohydrolase: folD (V1497_11730).
(3) 5,10-Methenyltetrahydrofolate <=> 10-Formyltetrahydrofolate. 5,10-Methenyltetrahydrofolate + H2O <=> 10-Formyltetrahydrofolate + H+ (R01655, EC 3.5.4.9). Catalysed by methylenetetrahydrofolate dehydrogenase (NADP+) / methenyltetrahydrofolate cyclohydrolase: folD.
(4) 10-Formyltetrahydrofolate <=> Tetrahydrofolate. Reaction R00943.

[Further reactions]
- L-Methionine => S-Adenosyl-L-methionine. Orthophosphate + Diphosphate + S-Adenosyl-L-methionine <=> ATP + L-Methionine + H2O (R00177, EC 2.5.1.6). Catalysed by S-adenosylmethionine synthetase: metK (V1497_14495).
- Tetrahydrofolate <=> 5,10-Methylenetetrahydrofolate. [Protein]-S8-aminomethyldihydrolipoyllysine + Tetrahydrofolate <=> Dihydrolipoylprotein + 5,10-Methylenetetrahydrofolate + Ammonia (R04125, EC 2.1.2.10). Catalysed by glycine cleavage system T protein (aminomethyltransferase): gcvT (V1497_11910).
- 5,10-Methenyltetrahydrofolate => Folinic acid. Folinic acid <=> 5,10-Methenyltetrahydrofolate + H2O (R02300, EC 2.1.2.10). Catalysed by glycine cleavage system T protein (aminomethyltransferase): gcvT.
- 5,10-Methenyltetrahydrofolate => Tetrahydrofolate. 5'-Phosphoribosylglycinamide + 5,10-Methenyltetrahydrofolate + H2O <=> 5'-Phosphoribosyl-N-formylglycinamide + Tetrahydrofolate (R04326, EC 2.1.2.2). Catalysed by phosphoribosylglycinamide formyltransferase 1: purN (V1497_01875).
- 10-Formyltetrahydrofolate <=> Tetrahydrofolate. 10-Formyltetrahydrofolate + 5'-Phosphoribosylglycinamide <=> Tetrahydrofolate + 5'-Phosphoribosyl-N-formylglycinamide (R04325, EC 2.1.2.2). Catalysed by phosphoribosylglycinamide formyltransferase 1: purN.
- 10-Formyltetrahydrofolate <=> Tetrahydrofolate. 10-Formyltetrahydrofolate + 1-(5'-Phosphoribosyl)-5-amino-4-imidazolecarboxamide <=> Tetrahydrofolate + 1-(5'-Phosphoribosyl)-5-formamido-4-imidazolecarboxamide (R04560, EC 2.1.2.3). Catalysed by phosphoribosylaminoimidazolecarboxamide formyltransferase / IMP cyclohydrolase: purH (V1497_01880).

[Other genes on the map]
- gcvPA (V1497_11905): glycine cleavage system P protein (glycine dehydrogenase) subunit 1 [K00282; EC 1.4.4.2]
- lpdA (V1497_03920): dihydrolipoyl dehydrogenase [K00382; EC 1.8.1.4]
- lpdA (V1497_07440): dihydrolipoyl dehydrogenase [K00382; EC 1.8.1.4]
- lpdA (V1497_11645): dihydrolipoyl dehydrogenase [K00382; EC 1.8.1.4]
- gcvH (V1497_15475): glycine cleavage system H protein [K02437]

Name of this pathway: One carbon pool by folate - Pseudalkalibacillus nanhaiensis
KEGG pathway pnh00670
Class: Metabolism > Metabolism of cofactors and vitamins
